Protoporphyrin-IX biosynthesis in Phycicoccus endophyticus

Class: Porphyrin-containing compound metabolism. Proteins placed by automatic annotation (unreviewed entries).

Sub-pathway: 5-aminolevulinate from L-glutamyl-tRNA(Glu)
Step 1 of 2: glutamyl-tRNA reductase (EC 1.2.1.70). Genes: hemA (H9L10_10785, A0A7G9QZK0)
  (S)-4-amino-5-oxopentanoate + tRNA(Glu) + NADP(+) = L-glutamyl-tRNA(Glu) + NADPH + H(+) [RHEA:12344]
Step 2 of 2: glutamate-1-semialdehyde 2,1-aminomutase (EC 5.4.3.8). Genes: hemL (H9L10_10755, A0A7G9QZJ5)
  (S)-4-amino-5-oxopentanoate = 5-aminolevulinate [RHEA:14265]

Sub-pathway: coproporphyrinogen-III from 5-aminolevulinate
Step 1 of 4: porphobilinogen synthase (EC 4.2.1.24). Genes: hemB (H9L10_10770, A0A7G9R608)
  2 5-aminolevulinate = porphobilinogen + 2 H2O + H(+) [RHEA:24064]
Step 4 of 4: uroporphyrinogen decarboxylase (EC 4.1.1.37). Genes: hemE (H9L10_06550, A0A7G9R4T5)
  uroporphyrinogen III + 4 H(+) = coproporphyrinogen III + 4 CO2 [RHEA:19865]
